# Cell cycle - Caulobacter - Amylibacter sp. IMCC11727
KEGG pathway amyl04112
Organism: Amylibacter sp. IMCC11727 (Prokaryotes > Bacteria > Alphaproteobacteria > Amylibacter)
The steps and any description are KEGG's general ones. This genome's genes are matched to them by orthology.
Only part of this genome's gene assignments is listed here.
Class: Cellular Processes > Cell growth and death

Genes
  lon (QBD29_11160): ATP-dependent Lon protease [K01338; EC 3.4.21.53]
  clpP (QBD29_09715): ATP-dependent Clp protease, protease subunit [K01358; EC 3.4.21.92]
  dnaA (QBD29_00010): chromosomal replication initiator protein DnaA [K02313]
  QBD29_13510: UDP-N-acetylglucosamine--N-acetylmuramyl-(pentapeptide) pyrophosphoryl-undecaprenol N-acetylglucosamine transferase [K02563; EC 2.4.1.227]
  ftsZ (QBD29_13465): cell division protein FtsZ [K03531]
  clpX (QBD29_09710): ATP-dependent Clp protease ATP-binding subunit ClpX [K03544]
  ftsW (QBD29_13515): putative lipid II flippase FtsW [K03588; EC 2.4.99.28]
  QBD29_13475: cell division protein FtsQ\/DivIB [K03589]
  ftsA (QBD29_13470): cell division protein FtsA [K03590]
  QBD29_11625: TIGR02281 family clan AA aspartic protease [K06985]
  rseP (QBD29_11260): regulator of sigma E protease [K11749; EC 3.4.24.-]
